One subsystem of KBase model GCF_000025125.1, a genome-scale metabolic model of Candidatus Atelocyanobacterium thalassa isolate ALOHA: 14 reactions and 12 genes.
The model file names no subsystems; reactions are grouped by the subsystem or pathway that their identifiers have in BiGG, VMH, KEGG or MetaCyc, so a group may be only a fragment of its pathway.

1. ATP:L-aspartate 4-phosphotransferase, EC 2.7.2.4
   ATP + L-Aspartate ⇌ ADP + 4-Phospho-L-aspartate  (cytosol)
   Genes: UCYN_RS04295

2. L-Aspartate-4-semialdehyde:NADP+ oxidoreductase (phosphorylating), EC 1.2.1.11
   NADPH + H+ + 4-Phospho-L-aspartate → NADP + Phosphate + L-Aspartate4-semialdehyde  (cytosol)
   Genes: UCYN_RS00140

3. L-Homoserine:NAD+ oxidoreductase, EC 1.1.1.3
   NAD + L-Homoserine ⇌ NADH + H+ + L-Aspartate4-semialdehyde  (cytosol)
   Genes: UCYN_RS03510 and UCYN_RS01865

4. L-Homoserine:NADP+ oxidoreductase, EC 1.1.1.3
   NADP + L-Homoserine ⇌ NADPH + H+ + L-Aspartate4-semialdehyde  (cytosol)
   Genes: UCYN_RS03510 and UCYN_RS01865

5. glycine:oxygen oxidoreductase (deaminating), EC 1.4.3.19, 1.4.3.2, 1.4.3.3
   H2O + O2 + Glycine → NH3 + H2O2 + Glyoxalate  (cytosol)
   Genes: UCYN_RS03200

6. ATP:L-homoserine O-phosphotransferase, EC 2.7.1.39
   ATP + L-Homoserine ⇌ ADP + H+ + O-Phospho-L-homoserine  (cytosol)
   Genes: UCYN_RS04270

7. O-phospho-L-homoserine phosphate-lyase (adding water;L-threonine-forming), EC 4.2.3.1, 4.2.99.2
   H2O + O-Phospho-L-homoserine → Phosphate + L-Threonine  (cytosol)

8. L-threonine ammonia-lyase (2-oxobutanoate-forming), EC 4.3.1.19
   L-Threonine → NH3 + 2-Oxobutyrate  (cytosol)

9. 3-Phospho-D-glycerate:NAD+ 2-oxidoreductase, EC 1.1.1.95
   NAD + 3-Phosphoglycerate ⇌ NADH + H+ + 3-Phosphonooxypyruvate  (cytosol)
   Genes: UCYN_RS06000

10. L-serine ammonia-lyase, EC 4.2.1.13, 4.3.1.17, 4.3.1.19
   NH3 + Pyruvate → L-Serine  (cytosol)

11. 5,10-Methylenetetrahydrofolate:glycine hydroxymethyltransferase, EC 2.1.2.1
   H2O + Glycine + 5-10-Methylenetetrahydrofolate ⇌ L-Serine + Tetrahydrofolate  (cytosol)
   Genes: UCYN_RS00210

12. S-aminomethyldihydrolipoylprotein:(6S)-tetrahydrofolate aminomethyltransferase (ammonia-forming), EC 2.1.2.10
   Tetrahydrofolate + S-Aminomethyldihydrolipoylprotein → NH3 + 5-10-Methylenetetrahydrofolate + Dihydrolipolprotein  (cytosol)
   Genes: UCYN_RS05465 and UCYN_RS02800

13. dihydrolipoylprotein:NAD+ oxidoreductase, EC 1.8.1.4
   NAD + Dihydrolipolprotein ⇌ NADH + H+ + Lipoylprotein  (cytosol)
   Genes: UCYN_RS01980 or (UCYN_RS02205 and UCYN_RS02800) or UCYN_RS02800

14. glycine:lipoylprotein oxidoreductase (decarboxylating and acceptor-aminomethylating), EC 1.4.4.2
   Glycine + H+ + Lipoylprotein → CO2 + S-Aminomethyldihydrolipoylprotein  (cytosol)
   Genes: UCYN_RS02205

Subsystem: Glycine, serine and threonine metabolism